Transport, Outer Membrane in Pseudomonas saudimassiliensis
Subsystem of EMBL GEMs Pseudomonas saudimassiliensis, a genome-scale metabolic model of Pseudomonas saudimassiliensis. It holds 27 reactions and 13 genes.
The model file names no subsystems; reactions are grouped by the subsystem or pathway that their identifiers have in BiGG, VMH, KEGG or MetaCyc, so a group may be only a fragment of its pathway.

reaction | equation | compartment | EC | gene rule | PMID
Arsenate transporter (extracellular to periplasm) | Arsenate [extracellular space] <=> Arsenate [periplasm] | several | - | WP_044497980.1 or WP_044498609.1 | -
Butanol transport via diffusion (extracellular to periplasm) | Butanol [extracellular space] <=> Butanol [periplasm] | several | - | WP_044497980.1 or WP_044498609.1 | -
Benzyl alcohol transport via diffusion (extraorganism to periplasm) | Benzyl alcohol [periplasm] <=> Benzyl alcohol [extracellular space] | several | - | WP_044497980.1 or WP_044498609.1 | -
Benzoate transport via diffusion (extracellular to periplasm) | Benzoate [extracellular space] <=> Benzoate [periplasm] | several | - | WP_044497980.1 or WP_044498609.1 | -
Chloramphenicol transport via TolC system | Chloramphenicol [periplasm] + H+ [periplasm] => H+ [cytosol] + Chloramphenicol [extracellular space] | several | - | (WP_044498118.1 and WP_044501303.1 and WP_076939752.1) or (WP_044498269.1 and WP_044501302.1 and WP_076939752.1) or (WP_044501302.1 and WP_044501303.1 and WP_076939752.1) | -
Fatty acid (dodecanoate) transport via facilitated irreversible diffusion (extracellular to periplasm) | Dodecanoate (n-C12:0) [extracellular space] => Dodecanoate (n-C12:0) [periplasm] | several | - | WP_044499552.1 | -
Doxorubicin transport via TolC system | Doxorubicin [periplasm] + H+ [periplasm] => H+ [cytosol] + Doxorubicin [extracellular space] | several | - | (WP_044498118.1 and WP_044501303.1 and WP_076939752.1) or (WP_044498269.1 and WP_044501302.1 and WP_076939752.1) or (WP_044501302.1 and WP_044501303.1 and WP_076939752.1) | -
Fusidic acid transport via TolC system | Fusidic acid [periplasm] + H+ [periplasm] => H+ [cytosol] + Fusidic acid [extracellular space] | several | - | (WP_044498118.1 and WP_044501303.1 and WP_076939752.1) or (WP_044498269.1 and WP_044501302.1 and WP_076939752.1) or (WP_044501302.1 and WP_044501303.1 and WP_076939752.1) | -
Guanine transport via diffusion (extracellular to periplasm) | Guanine [extracellular space] <=> Guanine [periplasm] | several | - | WP_044497980.1 or WP_044498609.1 | -
Hexadecanoate transport via facilitated irreversible diffusion (extracellular to periplasm) | Hexadecanoate (n-C16:0) [extracellular space] => Hexadecanoate (n-C16:0) [periplasm] | several | - | WP_044499552.1 | -
Hexadecenoate transport via facilitated irreversible diffusion (extracellular to periplasm) | Hexadecenoate (n-C16:1) [extracellular space] => Hexadecenoate (n-C16:1) [periplasm] | several | - | WP_044499552.1 | -
4-hydroxyphenylacetate transport via diffusion (extracellular to periplasm) | 4-Hydroxyphenylacetate [extracellular space] <=> 4-Hydroxyphenylacetate [periplasm] | several | - | WP_044501040.1 | -
KDO(2)-lipid IV A transport via vector (periplasm to extracellular) | KDO(2)-lipid IV(A) [periplasm] => KDO(2)-lipid IV(A) [extracellular space] | several | - | - | -
Minocycline transport via TolC system | H+ [periplasm] + Minocycline [periplasm] => H+ [cytosol] + Minocycline [extracellular space] | several | - | (WP_044498118.1 and WP_044501303.1 and WP_076939752.1) or (WP_044498269.1 and WP_044501302.1 and WP_076939752.1) or (WP_044501302.1 and WP_044501303.1 and WP_076939752.1) | -
Octadecanoate transport via facilitated irreversible diffusion (extracellular to periplasm) | Octadecanoate (n-C18:0) [extracellular space] => Octadecanoate (n-C18:0) [periplasm] | several | - | WP_044499552.1 | -
Octadecenoate (n-C18:1) transport via facilitated irreversible diffusion (extracellular to periplasm) | Octadecenoate (n-C18:1) [extracellular space] => Octadecenoate (n-C18:1) [periplasm] | several | - | WP_044499552.1 | -
Oxalate:Formate antiporter (extracellular to periplasm) | Oxalate [extracellular space] <=> Oxalate [periplasm] | several | - | WP_044497980.1 or WP_044498609.1 | -
P Xylt1 | P-methyltoluene [extracellular space] <=> P-methyltoluene [periplasm] | several | - | - | -
Salmochelin S4 Fe III transport via ton system extracellular | H+ [periplasm] + Salmochelin-S4-Fe-III [extracellular space] => H+ [cytosol] + Salmochelin-S4-Fe-III [periplasm] | several | - | WP_044499637.1 and WP_044499691.1 and WP_044501189.1 and WP_082050025.1 | -
Toluene  outer membrane porin transport | Toluene [extracellular space] <=> Toluene [periplasm] | several | - | WP_044497980.1 or WP_044498609.1 | -
Tetradecanoate transport via facilitated irreversible diffusion (extracellular to periplasm) | Tetradecanoate (n-C14:0) [extracellular space] => Tetradecanoate (n-C14:0) [periplasm] | several | - | WP_044499552.1 | -
Tetradecenoate transport via facilitated irreversible diffusion (extracellular to periplasm) | Tetradecenoate (n-C14:1) [extracellular space] => Tetradecenoate (n-C14:1) [periplasm] | several | - | WP_044499552.1 | -
Tetracycline transport via TolC system | H+ [periplasm] + Tetracycline [periplasm] => H+ [cytosol] + Tetracycline [extracellular space] | several | - | (WP_044498118.1 and WP_044501303.1 and WP_076939752.1) or (WP_044498269.1 and WP_044501302.1 and WP_076939752.1) or (WP_044501302.1 and WP_044501303.1 and WP_076939752.1) | -
Novobiocin transport via diffusion (extracellular to periplasm) | Novobiocin [extracellular space] <=> Novobiocin [periplasm] | several | - | none (spontaneous) | -
Novobiocin transport via TolC system | H+ [periplasm] + Novobiocin [periplasm] => H+ [cytosol] + Novobiocin [extracellular space] | several | - | (WP_044498118.1 and WP_044501303.1 and WP_076939752.1) or (WP_044498269.1 and WP_044501302.1 and WP_076939752.1) or (WP_044501302.1 and WP_044501303.1 and WP_076939752.1) | -
Rifampin transport via diffusion (extracellular to periplasm) | Rifampin [extracellular space] <=> Rifampin [periplasm] | several | - | none (spontaneous) | -
Rifampin transport via TolC system | H+ [periplasm] + Rifampin [periplasm] => H+ [cytosol] + Rifampin [extracellular space] | several | - | (WP_044498118.1 and WP_044501303.1 and WP_076939752.1) or (WP_044498269.1 and WP_044501302.1 and WP_076939752.1) or (WP_044501302.1 and WP_044501303.1 and WP_076939752.1) | -

Genes: WP_044497980.1, WP_044498609.1, WP_044498118.1, WP_044501303.1, WP_076939752.1, WP_044498269.1, WP_044501302.1, WP_044499552.1, WP_044501040.1, WP_044499637.1, WP_044499691.1, WP_044501189.1, WP_082050025.1